# Phytohormone action > gibberellin

Organism: Trifolium pratense
Source: MapMan bin assignment (PLAZA 5.0)

Phytohormone action > gibberellin > biosynthesis (19):
TPR.G126, TPR.G14675, TPR.G1471, TPR.G17114, TPR.G17121, TPR.G17405, TPR.G28193, TPR.G28437, TPR.G35968, TPR.G35981, TPR.G3601, TPR.G37162, TPR.G37320, TPR.G37375, TPR.G6344, TPR.G7714, TPR.G7842, TPR.G8025, TPR.G8026

Phytohormone action > gibberellin > perception and signal transduction (10):
- TPR.G2716
- TPR.G1585
- TPR.G25607
- TPR.G8575
- TPR.G30896
- TPR.G9581
- TPR.G13380
- TPR.G1238
- TPR.G14048
- TPR.G16940

Phytohormone action > gibberellin > modification and degradation (11):
- TPR.G13974
- TPR.G6496
- TPR.G36541
- TPR.G13811
- TPR.G32237
- TPR.G12601
- TPR.G26683
- TPR.G26613
- TPR.G31751
- TPR.G15247
- TPR.G29165

Phytohormone action > gibberellin > transport (2):
TPR.G29864, TPR.G38251

Identifier: 11.6
Parent bin: Phytohormone action
Child terms with annotated genes: Phytohormone action > gibberellin > biosynthesis (19); Phytohormone action > gibberellin > perception and signal transduction (10); Phytohormone action > gibberellin > modification and degradation (11); Phytohormone action > gibberellin > transport (2)
